Pathway: One carbon pool by folate - Acidihalobacter aeolianus
KEGG pathway aaeo00670
Organism: Acidihalobacter aeolianus (Prokaryotes > Bacteria > other Gammaproteobacteria > Acidihalobacter)
Projected from a reference pathway through KEGG orthologs, so not all of it need apply to this organism.
Class: Metabolism > Metabolism of cofactors and vitamins

[C1-unit interconversion, prokaryotes (module M00140, partly present)]
(1) Tetrahydrofolate <=> 5,10-Methylenetetrahydrofolate. 5,10-Methylenetetrahydrofolate + Glycine + H2O <=> Tetrahydrofolate + L-Serine (R00945, EC 2.1.2.1). Catalysed by glycine hydroxymethyltransferase: glyA (BJI67_04745).
(2) 5,10-Methylenetetrahydrofolate <=> 5,10-Methenyltetrahydrofolate. 5,10-Methylenetetrahydrofolate + NADP+ <=> 5,10-Methenyltetrahydrofolate + NADPH (R01220, EC 1.5.1.5). Catalysed by methylenetetrahydrofolate dehydrogenase (NADP+) / methenyltetrahydrofolate cyclohydrolase: BJI67_10045.
(3) 5,10-Methenyltetrahydrofolate <=> 10-Formyltetrahydrofolate. 5,10-Methenyltetrahydrofolate + H2O <=> 10-Formyltetrahydrofolate + H+ (R01655, EC 3.5.4.9). Catalysed by methylenetetrahydrofolate dehydrogenase (NADP+) / methenyltetrahydrofolate cyclohydrolase: BJI67_10045.
(4) 10-Formyltetrahydrofolate <=> Tetrahydrofolate. Reaction R00943. No gene is listed for this step.

[Further reactions]
  5-Methyltetrahydrofolate <=> Tetrahydrofolate. 5-Methyltetrahydrofolate + L-Homocysteine <=> Tetrahydrofolate + L-Methionine (R00946, EC 2.1.1.13). Catalysed by 5-methyltetrahydrofolate--homocysteine methyltransferase: BJI67_12435.
  Tetrahydrofolate <=> 5,10-Methylenetetrahydrofolate. [Protein]-S8-aminomethyldihydrolipoyllysine + Tetrahydrofolate <=> Dihydrolipoylprotein + 5,10-Methylenetetrahydrofolate + Ammonia (R04125, EC 2.1.2.10). Catalysed by glycine cleavage system T protein (aminomethyltransferase): gcvT (BJI67_03690).
  5,10-Methylenetetrahydrofolate <=> Dihydrofolate. dUMP + 5,10-Methylenetetrahydrofolate <=> Dihydrofolate + dTMP (R02101, EC 2.1.1.45). Catalysed by thymidylate synthase: BJI67_03825.
  Dihydrofolate <=> Tetrahydrofolate. Tetrahydrofolate + NAD+ <=> Dihydrofolate + NADH + H+ (R00936, EC 1.5.1.3). Catalysed by dihydrofolate reductase: BJI67_03830; dihydromonapterin reductase / dihydrofolate reductase: BJI67_02800.
  Dihydrofolate <=> Tetrahydrofolate. Tetrahydrofolate + NADP+ <=> Dihydrofolate + NADPH + H+ (R00939, EC 1.5.1.3). Catalysed by dihydrofolate reductase: BJI67_03830; dihydromonapterin reductase / dihydrofolate reductase: BJI67_02800.
  5,10-Methylenetetrahydrofolate => 5-Methyltetrahydrofolate. 5-Methyltetrahydrofolate + NAD+ <=> 5,10-Methylenetetrahydrofolate + NADH + H+ (R07168, EC 1.5.1.54). Catalysed by methylenetetrahydrofolate reductase (NADH): BJI67_14380.
  5,10-Methenyltetrahydrofolate => Folinic acid. Folinic acid <=> 5,10-Methenyltetrahydrofolate + H2O (R02300, EC 2.1.2.10). Catalysed by glycine cleavage system T protein (aminomethyltransferase): gcvT.
  Folinic acid => 5,10-Methenyltetrahydrofolate. ATP + Folinic acid + H+ <=> ADP + Orthophosphate + 5,10-Methenyltetrahydrofolate (R02301, EC 6.3.3.2). Catalysed by 5-formyltetrahydrofolate cyclo-ligase: BJI67_14075.
  5,10-Methenyltetrahydrofolate => Tetrahydrofolate. 5'-Phosphoribosylglycinamide + 5,10-Methenyltetrahydrofolate + H2O <=> 5'-Phosphoribosyl-N-formylglycinamide + Tetrahydrofolate (R04326, EC 2.1.2.2). Catalysed by phosphoribosylglycinamide formyltransferase 1: BJI67_11095.
  10-Formyltetrahydrofolate => Tetrahydrofolate. L-Methionyl-tRNA + 10-Formyltetrahydrofolate <=> Tetrahydrofolate + N-Formylmethionyl-tRNA (R03940, EC 2.1.2.9). Catalysed by methionyl-tRNA formyltransferase: BJI67_15010.
  10-Formyltetrahydrofolate <=> Tetrahydrofolate. 10-Formyltetrahydrofolate + 5'-Phosphoribosylglycinamide <=> Tetrahydrofolate + 5'-Phosphoribosyl-N-formylglycinamide (R04325, EC 2.1.2.2). Catalysed by phosphoribosylglycinamide formyltransferase 1: BJI67_11095.
  10-Formyltetrahydrofolate <=> Tetrahydrofolate. 10-Formyltetrahydrofolate + 1-(5'-Phosphoribosyl)-5-amino-4-imidazolecarboxamide <=> Tetrahydrofolate + 1-(5'-Phosphoribosyl)-5-formamido-4-imidazolecarboxamide (R04560, EC 2.1.2.3). Catalysed by phosphoribosylaminoimidazolecarboxamide formyltransferase / IMP cyclohydrolase: BJI67_02905.
  Folate => Tetrahydrofolate. Tetrahydrofolate + 2 NAD+ <=> Folate + 2 NADH + 2 H+ (R00937, EC 1.5.1.3). Catalysed by dihydrofolate reductase: BJI67_03830.
  Folate => Tetrahydrofolate. Tetrahydrofolate + 2 NADP+ <=> Folate + 2 NADPH + 2 H+ (R00940, EC 1.5.1.3). Catalysed by dihydrofolate reductase: BJI67_03830.
  Folate <=> Dihydrofolate. Dihydrofolate + NAD+ <=> Folate + NADH + H+ (R02235, EC 1.5.1.3). Catalysed by dihydrofolate reductase: BJI67_03830.
  Folate <=> Dihydrofolate. Dihydrofolate + NADP+ <=> Folate + NADPH + H+ (R02236, EC 1.5.1.3). Catalysed by dihydrofolate reductase: BJI67_03830.

[Modules complete in this genome]
  Tetrahydrofolate biosynthesis, GTP => THF (M00126)
  Glycine cleavage system (M00621)
